Organism: Actinomadura physcomitrii. Proteins placed by automatic annotation (unreviewed entries).

Other members. Genes: F8568_006505 (A0A6I4M8E5)

Pathway: L-ascorbate biosynthesis (cofactor biosynthesis) in Actinomadura physcomitrii.
